Purine metabolism - Lactiplantibacillus paraplantarum
KEGG pathway lpx00230
Organism: Lactiplantibacillus paraplantarum (Prokaryotes > Bacteria > Bacilli > Lactiplantibacillus)
Projected from a reference pathway through KEGG orthologs, so not all of it need apply to this organism.
Class: Metabolism > Nucleotide metabolism

De novo purine biosynthesis, PRPP + glutamine => IMP (module M00048, complete in this genome)
Step 1: 5-Phospho-alpha-D-ribose 1-diphosphate + L-Glutamine => 5-Phosphoribosylamine. 5-Phosphoribosylamine + Diphosphate + L-Glutamate <=> L-Glutamine + 5-Phospho-alpha-D-ribose 1-diphosphate + H2O (R01072, EC 2.4.2.14). Catalysed by amidophosphoribosyltransferase: ASU28_11455.
Step 2: 5-Phosphoribosylamine => 5'-Phosphoribosylglycinamide. ATP + 5-Phosphoribosylamine + Glycine <=> ADP + Orthophosphate + 5'-Phosphoribosylglycinamide (R04144, EC 6.3.4.13). Catalysed by phosphoribosylamine---glycine ligase: ASU28_11435.
Step 3: 5'-Phosphoribosylglycinamide => 5'-Phosphoribosyl-N-formylglycinamide. 10-Formyltetrahydrofolate + 5'-Phosphoribosylglycinamide <=> Tetrahydrofolate + 5'-Phosphoribosyl-N-formylglycinamide (R04325, EC 2.1.2.2). Catalysed by phosphoribosylglycinamide formyltransferase 1: ASU28_11445.
Step 4: 5'-Phosphoribosyl-N-formylglycinamide => 2-(Formamido)-N1-(5'-phosphoribosyl)acetamidine. ATP + 5'-Phosphoribosyl-N-formylglycinamide + L-Glutamine + H2O <=> ADP + Orthophosphate + 2-(Formamido)-N1-(5'-phosphoribosyl)acetamidine + L-Glutamate (R04463, EC 6.3.5.3). Catalysed by phosphoribosylformylglycinamidine synthase subunit PurS: ASU28_11470; phosphoribosylformylglycinamidine synthase subunit PurQ / glutaminase: ASU28_11465; phosphoribosylformylglycinamidine synthase subunit PurL: ASU28_11460.
Step 5: 2-(Formamido)-N1-(5'-phosphoribosyl)acetamidine => Aminoimidazole ribotide. ATP + 2-(Formamido)-N1-(5'-phosphoribosyl)acetamidine <=> ADP + Orthophosphate + Aminoimidazole ribotide (R04208, EC 6.3.3.1). Catalysed by phosphoribosylformylglycinamidine cyclo-ligase: ASU28_11450.
Step 6: Aminoimidazole ribotide => 5-Carboxyamino-1-(5-phospho-D-ribosyl)imidazole. ATP + Aminoimidazole ribotide + HCO3- <=> ADP + Orthophosphate + 5-Carboxyamino-1-(5-phospho-D-ribosyl)imidazole (R07404, EC 6.3.4.18). Catalysed by 5-(carboxyamino)imidazole ribonucleotide synthase: ASU28_00600, ASU28_11480.
Step 7: 5-Carboxyamino-1-(5-phospho-D-ribosyl)imidazole <=> 1-(5-Phospho-D-ribosyl)-5-amino-4-imidazolecarboxylate (R07405, EC 5.4.99.18). Catalysed by 5-(carboxyamino)imidazole ribonucleotide mutase: ASU28_11485.
Step 8: 1-(5-Phospho-D-ribosyl)-5-amino-4-imidazolecarboxylate <=> 1-(5'-Phosphoribosyl)-5-amino-4-(N-succinocarboxamide)-imidazole. ATP + 1-(5-Phospho-D-ribosyl)-5-amino-4-imidazolecarboxylate + L-Aspartate <=> ADP + Orthophosphate + 1-(5'-Phosphoribosyl)-5-amino-4-(N-succinocarboxamide)-imidazole (R04591, EC 6.3.2.6). Catalysed by phosphoribosylaminoimidazole-succinocarboxamide synthase: ASU28_11475.
Step 9: 1-(5'-Phosphoribosyl)-5-amino-4-(N-succinocarboxamide)-imidazole <=> 1-(5'-Phosphoribosyl)-5-amino-4-imidazolecarboxamide. 1-(5'-Phosphoribosyl)-5-amino-4-(N-succinocarboxamide)-imidazole <=> Fumarate + 1-(5'-Phosphoribosyl)-5-amino-4-imidazolecarboxamide (R04559, EC 4.3.2.2). Catalysed by adenylosuccinate lyase: ASU28_13130.
Step 10: 1-(5'-Phosphoribosyl)-5-amino-4-imidazolecarboxamide => 1-(5'-Phosphoribosyl)-5-formamido-4-imidazolecarboxamide. 10-Formyltetrahydrofolate + 1-(5'-Phosphoribosyl)-5-amino-4-imidazolecarboxamide <=> Tetrahydrofolate + 1-(5'-Phosphoribosyl)-5-formamido-4-imidazolecarboxamide (R04560, EC 2.1.2.3). Catalysed by phosphoribosylaminoimidazolecarboxamide formyltransferase / IMP cyclohydrolase: purH (ASU28_11440).
Step 11: 1-(5'-Phosphoribosyl)-5-formamido-4-imidazolecarboxamide <=> IMP. IMP + H2O <=> 1-(5'-Phosphoribosyl)-5-formamido-4-imidazolecarboxamide (R01127, EC 3.5.4.10). Catalysed by phosphoribosylaminoimidazolecarboxamide formyltransferase / IMP cyclohydrolase: purH.

Guanine ribonucleotide biosynthesis, IMP => GDP,GTP (module M00050, complete in this genome)
Step 1: IMP => Xanthosine 5'-phosphate. IMP + NAD+ + H2O <=> Xanthosine 5'-phosphate + NADH + H+ (R01130, EC 1.1.1.205). Catalysed by IMP dehydrogenase: ASU28_12825.
Step 2: Xanthosine 5'-phosphate => GMP. ATP + Xanthosine 5'-phosphate + Ammonia <=> AMP + Diphosphate + GMP (R01230, EC 6.3.5.2). Catalysed by GMP synthase (glutamine-hydrolysing): ASU28_08115. Alternatively: ATP + Xanthosine 5'-phosphate + L-Glutamine + H2O <=> AMP + Diphosphate + GMP + L-Glutamate (R01231, EC 6.3.5.2). Catalysed by GMP synthase (glutamine-hydrolysing): ASU28_08115.
Step 3: GMP <=> GDP. ATP + GMP <=> ADP + GDP (R00332, EC 2.7.4.8). Catalysed by guanylate kinase: ASU28_06670, ASU28_07940.
Step 4: GDP <=> GTP. ATP + GDP <=> ADP + GTP (R00330, EC 2.7.4.6). Catalysed by nucleoside-diphosphate kinase: ASU28_01615.

Adenine ribonucleotide biosynthesis, IMP => ADP,ATP (module M00049, complete in this genome)
Step 1: IMP => N6-(1,2-Dicarboxyethyl)-AMP. GTP + IMP + L-Aspartate <=> GDP + Orthophosphate + N6-(1,2-Dicarboxyethyl)-AMP (R01135, EC 6.3.4.4). Catalysed by adenylosuccinate synthase: ASU28_13135.
Step 2: N6-(1,2-Dicarboxyethyl)-AMP => AMP. N6-(1,2-Dicarboxyethyl)-AMP <=> Fumarate + AMP (R01083, EC 4.3.2.2). Catalysed by adenylosuccinate lyase: ASU28_13130.
Step 3: AMP <=> ADP. ATP + AMP <=> 2 ADP (R00127, EC 2.7.4.3). Catalysed by adenylate kinase: ASU28_00930.
Step 4: ADP <=> ATP. ATP + NDP <=> ADP + Nucleoside triphosphate (R00331, EC 2.7.4.6). Catalysed by nucleoside-diphosphate kinase: ASU28_01615.

Deoxyribonucleotide biosynthesis, ADP/GDP/CDP/UDP => dATP/dGTP/dCTP/dUTP (module M00053, complete in this genome)
Step 1: ADP => dADP. dADP + Thioredoxin disulfide + H2O <=> Thioredoxin + ADP (R02017, EC 1.17.4.1). Catalysed by ribonucleoside-diphosphate reductase alpha chain: ASU28_04190; ribonucleoside-diphosphate reductase beta chain: ASU28_04185.
Step 2: dADP <=> dATP. ATP + dADP <=> ADP + dATP (R01137, EC 2.7.4.6). Catalysed by nucleoside-diphosphate kinase: ASU28_01615.
Step 3: New starting compound: GDP => dGDP. dGDP + Thioredoxin disulfide + H2O <=> GDP + Thioredoxin (R02019, EC 1.17.4.1). Catalysed by ribonucleoside-diphosphate reductase alpha chain: ASU28_04190; ribonucleoside-diphosphate reductase beta chain: ASU28_04185.
Step 4: dGDP <=> dGTP. ATP + dGDP <=> ADP + dGTP (R01857, EC 2.7.4.6). Catalysed by nucleoside-diphosphate kinase: ASU28_01615.
Step 5: New starting compound: CDP => dCDP. dCDP + Thioredoxin disulfide + H2O <=> Thioredoxin + CDP (R02024, EC 1.17.4.1). Catalysed by ribonucleoside-diphosphate reductase alpha chain: ASU28_04190; ribonucleoside-diphosphate reductase beta chain: ASU28_04185.
Step 6: dCDP => dCTP. ATP + dCDP <=> ADP + dCTP (R02326, EC 2.7.4.6). Catalysed by nucleoside-diphosphate kinase: ASU28_01615.
Step 7: New starting compound: UDP => dUDP. dUDP + Thioredoxin disulfide + H2O <=> Thioredoxin + UDP (R02018, EC 1.17.4.1). Catalysed by ribonucleoside-diphosphate reductase alpha chain: ASU28_04190; ribonucleoside-diphosphate reductase beta chain: ASU28_04185.
Step 8: dUDP => dUTP. ATP + dUDP <=> ADP + dUTP (R02331, EC 2.7.4.6). Catalysed by nucleoside-diphosphate kinase: ASU28_01615.

Further reactions
- D-Ribose 5-phosphate => 5-Phospho-alpha-D-ribose 1-diphosphate. ATP + D-Ribose 5-phosphate <=> AMP + 5-Phospho-alpha-D-ribose 1-diphosphate (R01049, EC 2.7.6.1). Catalysed by ribose-phosphate pyrophosphokinase: ASU28_02225, ASU28_09310.
- 1-(5'-Phosphoribosyl)-5-amino-4-imidazolecarboxamide <=> 5-Amino-4-imidazolecarboxyamide. 1-(5'-Phosphoribosyl)-5-amino-4-imidazolecarboxamide + Diphosphate <=> 5-Amino-4-imidazolecarboxyamide + 5-Phospho-alpha-D-ribose 1-diphosphate (R04378, EC 2.4.2.7). Catalysed by adenine phosphoribosyltransferase: ASU28_09035.
- Adenine => Hypoxanthine. Adenine + H2O <=> Hypoxanthine + Ammonia (R01244, EC 3.5.4.2). Catalysed by adenine deaminase: ASU28_13295.
- Hypoxanthine => IMP. IMP + Diphosphate <=> Hypoxanthine + 5-Phospho-alpha-D-ribose 1-diphosphate (R01132, EC 2.4.2.8). Catalysed by hypoxanthine phosphoribosyltransferase: ASU28_02505.
- dAMP <=> dADP. ATP + dAMP <=> ADP + dADP (R01547, EC 2.7.4.3). Catalysed by adenylate kinase: ASU28_00930.
- AMP <=> Adenine. AMP + Diphosphate <=> Adenine + 5-Phospho-alpha-D-ribose 1-diphosphate (R00190, EC 2.4.2.7). Catalysed by adenine phosphoribosyltransferase: ASU28_09035.
- Xanthine => Xanthosine 5'-phosphate. Xanthosine 5'-phosphate + Diphosphate <=> Xanthine + 5-Phospho-alpha-D-ribose 1-diphosphate (R02142, EC 2.4.2.22, 2.4.2.8). Catalysed by hypoxanthine phosphoribosyltransferase: ASU28_02505; xanthine phosphoribosyltransferase: ASU28_00610.
- P1,P4-Bis(5'-adenosyl)tetraphosphate => ADP. P1,P4-Bis(5'-adenosyl)tetraphosphate + H2O <=> 2 ADP (R00125, EC 3.6.1.41). Catalysed by bis(5'-nucleosyl)-tetraphosphatase (symmetrical): ASU28_06340.
- 3',5'-Cyclic AMP => AMP. 3',5'-Cyclic AMP + H2O <=> AMP (R00191, EC 3.1.4.53). Catalysed by 3',5'-cyclic-AMP phosphodiesterase: ASU28_13070.
- ATP => dATP. ATP + Formate <=> dATP + CO2 + H2O (R11634, EC 1.1.98.6). Catalysed by ribonucleoside-triphosphate reductase (formate): ASU28_11930.
- GMP => IMP. IMP + Ammonia + NADP+ <=> GMP + NADPH + H+ (R01134, EC 1.7.1.7). Catalysed by GMP reductase: ASU28_13140.
- Guanine => GMP. GMP + Diphosphate <=> Guanine + 5-Phospho-alpha-D-ribose 1-diphosphate (R01229, EC 2.4.2.22, 2.4.2.8). Catalysed by hypoxanthine phosphoribosyltransferase: ASU28_02505; xanthine phosphoribosyltransferase: ASU28_00610.
- dGTP => dGMP. dGTP + H2O <=> dGMP + Diphosphate (R01855, EC 3.6.1.-). Catalysed by XTP/dITP diphosphohydrolase: ASU28_02955, ASU28_09845.
- dGMP <=> dGDP. ATP + dGMP <=> ADP + dGDP (R02090, EC 2.7.4.8). Catalysed by guanylate kinase: ASU28_06670, ASU28_07940.
- N6-Succino-2-amino-2'-deoxyadenylate => dZMP. N6-Succino-2-amino-2'-deoxyadenylate <=> dZMP + Fumarate (R12851, EC 4.3.2.2). Catalysed by adenylosuccinate lyase: ASU28_13130.
- dZMP => dZDP. dZMP + ATP <=> dZDP + ADP (R12852, EC 2.7.4.8). Catalysed by guanylate kinase: ASU28_06670, ASU28_07940.
- dZDP => dZTP. dZDP + ATP <=> dZTP + ADP (R12853, EC 2.7.4.6). Catalysed by nucleoside-diphosphate kinase: ASU28_01615.
- GTP => Guanosine 3'-diphosphate 5'-triphosphate. ATP + GTP <=> AMP + Guanosine 3'-diphosphate 5'-triphosphate (R00429, EC 2.7.6.5). Catalysed by GTP diphosphokinase / guanosine-3',5'-bis(diphosphate) 3'-diphosphatase: ASU28_08695; GTP pyrophosphokinase: ASU28_09540.
- Guanosine 3'-diphosphate 5'-triphosphate <=> Guanosine 3',5'-bis(diphosphate). Guanosine 3'-diphosphate 5'-triphosphate + H2O <=> Guanosine 3',5'-bis(diphosphate) + Orthophosphate (R03409, EC 3.6.1.11, 3.6.1.40). Catalysed by exopolyphosphatase / guanosine-5'-triphosphate,3'-diphosphate pyrophosphatase: ASU28_02135, ASU28_07840, ASU28_07850.
- Guanosine 3',5'-bis(diphosphate) <=> GDP. Guanosine 3',5'-bis(diphosphate) + H2O <=> GDP + Diphosphate (R00336, EC 3.1.7.2). Catalysed by GTP diphosphokinase / guanosine-3',5'-bis(diphosphate) 3'-diphosphatase: ASU28_08695.
- GTP => dGTP. GTP + Formate <=> dGTP + CO2 + H2O (R11633, EC 1.1.98.6). Catalysed by ribonucleoside-triphosphate reductase (formate): ASU28_11930.
- IDP <=> ITP. ATP + IDP <=> ADP + ITP (R00722, EC 2.7.4.6). Catalysed by nucleoside-diphosphate kinase: ASU28_01615.
- ITP => IMP. ITP + H2O <=> IMP + Diphosphate (R00720, EC 3.6.1.66). Catalysed by XTP/dITP diphosphohydrolase: ASU28_02955, ASU28_09845.
- ADP-ribose => D-Ribose 5-phosphate. ADP-ribose + H2O <=> AMP + D-Ribose 5-phosphate (R01054, EC 3.6.1.13, 3.6.1.-). Catalysed by ADP-ribose diphosphatase: ASU28_09380, ASU28_11635.
- alpha-D-Ribose 1-phosphate <=> D-Ribose 5-phosphate (R01057, EC 5.4.2.2). Catalysed by phosphoglucomutase: ASU28_04485.
- XTP => Xanthosine 5'-phosphate. XTP + H2O <=> Xanthosine 5'-phosphate + Diphosphate (R02720, EC 3.6.1.66). Catalysed by XTP/dITP diphosphohydrolase: ASU28_02955, ASU28_09845.
- dIDP <=> dITP. ATP + dIDP <=> ADP + dITP (R03530, EC 2.7.4.6). Catalysed by nucleoside-diphosphate kinase: ASU28_01615.
- dITP => 2'-Deoxyinosine 5'-phosphate. dITP + H2O <=> 2'-Deoxyinosine 5'-phosphate + Diphosphate (R03531, EC 3.6.1.66). Catalysed by XTP/dITP diphosphohydrolase: ASU28_02955, ASU28_09845.
- 2',3'-Cyclic AMP => 3'-AMP. 2',3'-Cyclic AMP + H2O <=> 3'-AMP (R03537, EC 3.1.4.16). Catalysed by 2',3'-cyclic-nucleotide 2'-phosphodiesterase / 3'-nucleotidase: ASU28_13545; 2',3'-cyclic-nucleotide 2'-phosphodiesterase: ASU28_09960.
- 3'-AMP => Adenosine. 3'-AMP + H2O <=> Adenosine + Orthophosphate (R01562, EC 3.1.3.6). Catalysed by 2',3'-cyclic-nucleotide 2'-phosphodiesterase / 3'-nucleotidase: ASU28_13545.
- 2',3'-Cyclic GMP => Guanosine 3'-phosphate. 2',3'-Cyclic GMP + H2O <=> Guanosine 3'-phosphate (R05135, EC 3.1.4.16). Catalysed by 2',3'-cyclic-nucleotide 2'-phosphodiesterase / 3'-nucleotidase: ASU28_13545; 2',3'-cyclic-nucleotide 2'-phosphodiesterase: ASU28_09960.
- Guanosine 3'-phosphate => Guanosine. Guanosine 3'-phosphate + H2O <=> Guanosine + Orthophosphate (R02148, EC 3.1.3.6). Catalysed by 2',3'-cyclic-nucleotide 2'-phosphodiesterase / 3'-nucleotidase: ASU28_13545.
- Sulfate => Adenylyl sulfate. ATP + Sulfate <=> Diphosphate + Adenylyl sulfate (R00529, EC 2.7.7.4). Catalysed by sulfate adenylyltransferase: sat (ASU28_05615).
- Adenylyl sulfate => 3'-Phosphoadenylyl sulfate. ATP + Adenylyl sulfate <=> ADP + 3'-Phosphoadenylyl sulfate (R00509, EC 2.7.1.25). Catalysed by adenylylsulfate kinase: ASU28_05620.

Modules complete in this genome
- De novo purine biosynthesis, PRPP + glutamine => IMP (M00048)
- Adenine ribonucleotide biosynthesis, IMP => ADP,ATP (M00049)
- Guanine ribonucleotide biosynthesis, IMP => GDP,GTP (M00050)
- Deoxyribonucleotide biosynthesis, ADP/GDP/CDP/UDP => dATP/dGTP/dCTP/dUTP (M00053)
- PRPP biosynthesis, ribose-5P => PRPP (M00005)
